Lipoprotein biosynthesis (signal peptide cleavage) in Rhodothalassium salexigens DSM 2132

Class: Protein modification. Proteins placed by automatic annotation (unreviewed entries).

Other members. Genes: lspA (EV659_103206, A0A4R2PLI6)
